# RNA biosynthesis > RNA polymerase II-dependent transcription > transcription initiation > SNAP snRNA transcription factor complex > component SNAPC3/SRD2

Organism: Chlamydomonas reinhardtii
Source: MapMan bin assignment (PLAZA 5.0)

Genes assigned to this bin (1):
- CHLRE_15g636650v5 (uncharacterized protein)

Identifier: 15.3.3.7.2
Parent bin: RNA biosynthesis > RNA polymerase II-dependent transcription > transcription initiation > SNAP snRNA transcription factor complex
